Organism: Shewanella hanedai. Proteins placed by automatic annotation (unreviewed entries).

Sub-pathway: L-alanine and anthranilate from L-kynurenine
Step 1 of 1: kynureninase (EC 3.7.1.3). Genes: kynU (FN961_10610, A0A553JP89)
  L-kynurenine + H2O = anthranilate + L-alanine + H(+) [RHEA:16813]
  3-hydroxy-L-kynurenine + H2O = 3-hydroxyanthranilate + L-alanine + H(+) [RHEA:25143]

Pathway: L-kynurenine degradation (amino-acid degradation) in Shewanella hanedai.
